Glutamine biosynthesis in Allofrancisella guangzhouensis 08HL01032

Genome GCF_000815225.1 (Gammaproteobacteria); 2 of 6 orthologous groups present.

- GdhA, Glutamate dehydrogenase (COG0334; EC 1.4.1.2;EC 1.4.1.4): SD28_RS07405 (WP_039125541.1, 449 aa)
- GlnA, Glutamine synthetase (COG0174; EC 6.3.1.2): SD28_RS00615 (WP_039123080.1, 345 aa)
Not found in this genome: GltB1 (COG0067), GltB2 (COG0069), GltB3 (COG0070), GltD (COG0493)
